A KEGG organism pathway
Organism: Serratia sarumanii (Prokaryotes > Bacteria > Enterobacteria > Serratia)
The steps and any description are KEGG's general ones. This genome's genes are matched to them by orthology.
Only part of this genome's gene assignments is listed here.

Genes
- pfkA (SSARUM_004667): (GenBank) 6-phosphofructokinase [K00850; EC 2.7.1.11]
- ppk1 (SSARUM_003524): (GenBank) polyphosphate kinase 1 [K00937; EC 2.7.4.1]
- pnp (SSARUM_000390): (GenBank) polyribonucleotide nucleotidyltransferase [K00962; EC 2.7.7.8]
- pcnB (SSARUM_003986): (GenBank) polynucleotide adenylyltransferase PcnB [K00970; EC 2.7.7.19]
- eno (SSARUM_000725): (GenBank) phosphopyruvate hydratase [K01689; EC 4.2.1.11]
- eno (SSARUM_002343): (GenBank) phosphopyruvate hydratase [K01689; EC 4.2.1.11]
- rho (SSARUM_000121): transcription termination factor Rho [K03628]
- recQ (SSARUM_000156): (GenBank) ATP-dependent DNA helicase RecQ [K03654; EC 5.6.2.4]
- hfq (SSARUM_000324): host factor-I protein [K03666]
- rhlB (SSARUM_000119): (GenBank) ATP-dependent RNA helicase RhlB [K03732; EC 5.6.2.7]
- dnaK (SSARUM_000626): molecular chaperone DnaK [K04043]
- groL (SSARUM_000298): (GenBank) chaperonin GroEL [K04077; EC 5.6.1.7]
- SSARUM_000392: DEAD\/DEAH family ATP-dependent RNA helicase [K05592; EC 5.6.2.7]
- rne (SSARUM_001826): (GenBank) ribonuclease E [K08300; EC 3.1.26.12]
- rppH (SSARUM_003811): putative (di)nucleoside polyphosphate hydrolase [K08311; EC 3.6.1.-]
- rhlE (SSARUM_001248): (GenBank) ATP-dependent RNA helicase RhlE [K11927; EC 5.6.2.7]
- rnr (SSARUM_000331): (GenBank) ribonuclease R [K12573; EC 3.1.13.1]
- ppk2 (SSARUM_002463): (GenBank) polyphosphate kinase 2 [K22468; EC 2.7.4.34]

This pathway is RNA degradation - Serratia sarumanii.
KEGG pathway ssar03018
Class: Genetic Information Processing > Folding, sorting and degradation
